Pathway: Fatty acid degradation - Thalassospira sp. GO-4
KEGG pathway thgo00071
Organism: Thalassospira sp. GO-4 (Prokaryotes > Bacteria > Alphaproteobacteria > Thalassospira)
Projected from a reference pathway through KEGG orthologs, so not all of it need apply to this organism.
Class: Metabolism > Lipid metabolism

beta-Oxidation (module M00087, complete in this genome)
1. Palmitoyl-CoA => trans-Hexadec-2-enoyl-CoA. Reaction R01279. No gene is listed for this step.
2. trans-Hexadec-2-enoyl-CoA <=> (S)-3-Hydroxyhexadecanoyl-CoA. (S)-3-Hydroxyhexadecanoyl-CoA <=> trans-Hexadec-2-enoyl-CoA + H2O (R04738, EC 4.2.1.17). Catalysed by enoyl-CoA hydratase: M9H61_13235.
3. (S)-3-Hydroxyhexadecanoyl-CoA <=> 3-Oxopalmitoyl-CoA. (S)-3-Hydroxyhexadecanoyl-CoA + NAD+ <=> 3-Oxopalmitoyl-CoA + NADH + H+ (R04737, EC 1.1.1.35). Catalysed by 3-hydroxyacyl-CoA dehydrogenase: M9H61_14915, M9H61_20285.
4. 3-Oxopalmitoyl-CoA <=> Tetradecanoyl-CoA + Acetyl-CoA. Tetradecanoyl-CoA + Acetyl-CoA <=> CoA + 3-Oxopalmitoyl-CoA (R03991, EC 2.3.1.16). Catalysed by acetyl-CoA acyltransferase: M9H61_14920.
5. Tetradecanoyl-CoA => trans-Tetradec-2-enoyl-CoA. Reaction R03990. No gene is listed for this step.
6. trans-Tetradec-2-enoyl-CoA <=> (S)-3-Hydroxytetradecanoyl-CoA. (S)-3-Hydroxytetradecanoyl-CoA <=> trans-Tetradec-2-enoyl-CoA + H2O (R04740, EC 4.2.1.17). Catalysed by enoyl-CoA hydratase: M9H61_13235.
7. (S)-3-Hydroxytetradecanoyl-CoA <=> 3-Oxotetradecanoyl-CoA. (S)-3-Hydroxytetradecanoyl-CoA + NAD+ <=> 3-Oxotetradecanoyl-CoA + NADH (R04739, EC 1.1.1.35). Catalysed by 3-hydroxyacyl-CoA dehydrogenase: M9H61_14915, M9H61_20285.
8. 3-Oxotetradecanoyl-CoA <=> Lauroyl-CoA + Acetyl-CoA. Lauroyl-CoA + Acetyl-CoA <=> CoA + 3-Oxotetradecanoyl-CoA (R03858, EC 2.3.1.16). Catalysed by acetyl-CoA acyltransferase: M9H61_14920.
9. Lauroyl-CoA => 2-trans-Dodecenoyl-CoA. Reaction R03857. No gene is listed for this step.
10. 2-trans-Dodecenoyl-CoA <=> (S)-3-Hydroxydodecanoyl-CoA. (S)-3-Hydroxydodecanoyl-CoA <=> 2-trans-Dodecenoyl-CoA + H2O (R04170, EC 4.2.1.17). Catalysed by enoyl-CoA hydratase: M9H61_13235.
11. (S)-3-Hydroxydodecanoyl-CoA <=> 3-Oxododecanoyl-CoA. (S)-3-Hydroxydodecanoyl-CoA + NAD+ <=> 3-Oxododecanoyl-CoA + NADH + H+ (R04741, EC 1.1.1.35). Catalysed by 3-hydroxyacyl-CoA dehydrogenase: M9H61_14915, M9H61_20285.
12. 3-Oxododecanoyl-CoA <=> Decanoyl-CoA + Acetyl-CoA. Decanoyl-CoA + Acetyl-CoA <=> CoA + 3-Oxododecanoyl-CoA (R04742, EC 2.3.1.16). Catalysed by acetyl-CoA acyltransferase: M9H61_14920.
13. Decanoyl-CoA => trans-Dec-2-enoyl-CoA. Reaction R04754. No gene is listed for this step.
14. trans-Dec-2-enoyl-CoA <=> (S)-Hydroxydecanoyl-CoA. (S)-Hydroxydecanoyl-CoA <=> trans-Dec-2-enoyl-CoA + H2O (R04744, EC 4.2.1.17). Catalysed by enoyl-CoA hydratase: M9H61_13235.
15. (S)-Hydroxydecanoyl-CoA <=> 3-Oxodecanoyl-CoA. (S)-Hydroxydecanoyl-CoA + NAD+ <=> 3-Oxodecanoyl-CoA + NADH + H+ (R04743, EC 1.1.1.35). Catalysed by 3-hydroxyacyl-CoA dehydrogenase: M9H61_14915, M9H61_20285.
16. 3-Oxodecanoyl-CoA <=> Octanoyl-CoA + Acetyl-CoA. Octanoyl-CoA + Acetyl-CoA <=> CoA + 3-Oxodecanoyl-CoA (R03778, EC 2.3.1.16). Catalysed by acetyl-CoA acyltransferase: M9H61_14920.
17. Octanoyl-CoA => trans-Oct-2-enoyl-CoA. Reaction R03777. No gene is listed for this step.
18. trans-Oct-2-enoyl-CoA <=> (S)-3-Hydroxyoctanoyl-CoA. (S)-3-Hydroxyoctanoyl-CoA <=> trans-Oct-2-enoyl-CoA + H2O (R04746, EC 4.2.1.17). Catalysed by enoyl-CoA hydratase: M9H61_13235.
19. (S)-3-Hydroxyoctanoyl-CoA <=> 3-Oxooctanoyl-CoA. (S)-3-Hydroxyoctanoyl-CoA + NAD+ <=> 3-Oxooctanoyl-CoA + NADH + H+ (R04745, EC 1.1.1.35). Catalysed by 3-hydroxyacyl-CoA dehydrogenase: M9H61_14915, M9H61_20285.
20. 3-Oxooctanoyl-CoA <=> Hexanoyl-CoA + Acetyl-CoA. Hexanoyl-CoA + Acetyl-CoA <=> CoA + 3-Oxooctanoyl-CoA (R04747, EC 2.3.1.16). Catalysed by acetyl-CoA acyltransferase: M9H61_14920.
21. Hexanoyl-CoA => trans-Hex-2-enoyl-CoA. Hexanoyl-CoA + FAD <=> trans-Hex-2-enoyl-CoA + FADH2 (R04751, EC 1.3.8.1). Catalysed by butyryl-CoA dehydrogenase: M9H61_15760.
22. trans-Hex-2-enoyl-CoA <=> (S)-Hydroxyhexanoyl-CoA. (S)-Hydroxyhexanoyl-CoA <=> trans-Hex-2-enoyl-CoA + H2O (R04749, EC 4.2.1.17). Catalysed by enoyl-CoA hydratase: M9H61_13235.
23. (S)-Hydroxyhexanoyl-CoA <=> 3-Oxohexanoyl-CoA. (S)-Hydroxyhexanoyl-CoA + NAD+ <=> 3-Oxohexanoyl-CoA + NADH + H+ (R04748, EC 1.1.1.35). Catalysed by 3-hydroxyacyl-CoA dehydrogenase: M9H61_14915, M9H61_20285.
24. 3-Oxohexanoyl-CoA <=> Butanoyl-CoA + Acetyl-CoA. Acetyl-CoA + Butanoyl-CoA <=> CoA + 3-Oxohexanoyl-CoA (R01177, EC 2.3.1.16, 2.3.1.9). Catalysed by acetyl-CoA C-acetyltransferase: M9H61_15750, M9H61_17710; acetyl-CoA acyltransferase: M9H61_14920.
25. Butanoyl-CoA => Crotonoyl-CoA. Butanoyl-CoA + FAD <=> FADH2 + Crotonoyl-CoA (R01175, EC 1.3.8.1). Catalysed by butyryl-CoA dehydrogenase: M9H61_15760.
26. Crotonoyl-CoA <=> (S)-3-Hydroxybutanoyl-CoA. (S)-3-Hydroxybutanoyl-CoA <=> Crotonoyl-CoA + H2O (R03026, EC 4.2.1.17). Catalysed by enoyl-CoA hydratase: M9H61_13235.
27. (S)-3-Hydroxybutanoyl-CoA <=> Acetoacetyl-CoA. (S)-3-Hydroxybutanoyl-CoA + NAD+ <=> Acetoacetyl-CoA + NADH + H+ (R01975, EC 1.1.1.35). Catalysed by 3-hydroxyacyl-CoA dehydrogenase: M9H61_14915, M9H61_20285.
28. Acetoacetyl-CoA <=> Acetyl-CoA. 2 Acetyl-CoA <=> CoA + Acetoacetyl-CoA (R00238, EC 2.3.1.16, 2.3.1.9). Catalysed by acetyl-CoA C-acetyltransferase: M9H61_15750, M9H61_17710; acetyl-CoA acyltransferase: M9H61_14920.

Further reactions
Hexadecanoic acid <=> Palmitoyl-CoA. ATP + Hexadecanoic acid + CoA <=> AMP + Palmitoyl-CoA + Diphosphate (R01280, EC 6.2.1.3). Catalysed by long-chain-fatty-acid---CoA ligase: M9H61_14930, M9H61_17060, M9H61_20070.
Glutaryl-CoA => Crotonoyl-CoA. Glutaryl-CoA + FAD <=> FADH2 + Crotonoyl-CoA + CO2 (R02487, EC 1.3.8.6). Catalysed by glutaryl-CoA dehydrogenase: M9H61_17245.
Primary alcohol <=> Aldehyde. Primary alcohol + NAD+ <=> Aldehyde + NADH + H+ (R00623, EC 1.1.1.1). Catalysed by S-(hydroxymethyl)glutathione dehydrogenase / alcohol dehydrogenase: M9H61_16085; alcohol dehydrogenase, propanol-preferring: adhP (M9H61_06330), M9H61_17950.
Aldehyde <=> Fatty acid. Aldehyde + NAD+ + H2O <=> Fatty acid + NADH + H+ (R00631, EC 1.2.1.3). Catalysed by aldehyde dehydrogenase (NAD+): M9H61_04525, M9H61_08740, M9H61_16965.

Modules complete in this genome
beta-Oxidation, acyl-CoA synthesis (M00086)
beta-Oxidation (M00087)
